# Escherichia coli PapRG-06-3

Carbohydrate-active enzymes of this genome, by CAZy family (locus or protein name [GenBank protein]).
Taxonomy ID: 562
Lineage: cellular organisms; Bacteria; Pseudomonadati; Pseudomonadota; Gammaproteobacteria; Enterobacterales; Enterobacteriaceae; Escherichia
Glycoside Hydrolases (GH) in 47 proteins; GlycosylTransferases (GT) in 41 proteins; Carbohydrate Esterases (CE) in 5 proteins; Carbohydrate-Binding Modules (CBM) in 10 proteins

GH1 (3): G3M72_14155 [QIB15964.1]; G3M72_19435 [QIB16953.1]; G3M72_18400 [QIB16764.1]
GH2 (3): G3M72_17435 (EbgA) [QIB16582.1]; G3M72_02650 (UidA) [QIB13858.1]; G3M72_09170 [QIB15057.1]
GH3 (2): G3M72_22045 (BglX) [QIB17434.1]; G3M72_05500 (NagZ) [QIB14380.1]
GH4 (3): G3M72_14360 (fragment) [QIB16003.1]; G3M72_12120 (MelA) [QIB15601.1]; G3M72_02050 [QIB13749.1]
GH8 (1): G3M72_15230 (BcsZ) [QIB16166.1]
GH13 (4): G3M72_15010 (MalS) [QIB16126.1]; G3M72_11490 (TreC) [QIB15481.1]; G3M72_04230 [QIB14150.1]; G3M72_00990 (AmyA) [QIB13548.1]
GH23 (4): G3M72_20075 (MltF) [QIB17064.1]; G3M72_18040 (MltC) [QIB17638.1]; G3M72_10875 (SltY) [QIB15367.1]; G3M72_04845 (EmtA) [QIB14259.1]
GH23+CBM50+CBM50 (1): G3M72_09780 (MltD) [QIB15165.1]
GH24 (2): G3M72_05185 [QIB14322.1]; G3M72_03900 [QIB14089.1]
GH25 (1): G3M72_22235 [QIB17467.1]
GH31 (1): G3M72_14565 (YicI) [QIB16040.1]
GH32 (1): G3M72_21020 [QIB17238.1]
GH37 (2): G3M72_15290 (TreF) [QIB16178.1]; G3M72_04825 [QIB14255.1]
GH38 (2): G3M72_07390 (MngB) [QIB14731.1]; G3M72_01355 [QIB13615.1]
GH63 (1): G3M72_17415 (YgjK) [QIB16578.1]
GH65 (1): G3M72_04195 (YcjT) [QIB14144.1]
GH73 (1): G3M72_05625 (FlgJ) [QIB14405.1]
GH77 (1): G3M72_15810 (MalQ) [QIB16274.1]
GH102 (1): G3M72_18880 (MltA) [QIB16850.1]
GH103 (1): G3M72_19510 (MltB) [QIB16967.1]
GH104 (1): G3M72_00070 [QIB13389.1]
GH186 (2): G3M72_05780 (MdoG) [QIB17554.1]; G3M72_03525 [QIB14018.1]
GHnc (3): G3M72_18680 [QIB16813.1]; G3M72_15015 [QIB16127.1]; G3M72_05550 (YceG) [QIB14390.1]
GT2 (12): G3M72_15220 (BcsA) [QIB16164.1]; G3M72_21485 (ArnC) [QIB17329.1]; G3M72_14760 (WaaH) [QIB16078.1]; G3M72_00405 [QIB13449.1]; G3M72_00425 [QIB13453.1]; G3M72_05775 (MdoH) [QIB14433.1]; G3M72_00420 [QIB13452.1]; G3M72_09090 [QIB15043.1]; G3M72_00305 (WcaA) [QIB13430.1]; G3M72_00325 (WcaE) [QIB13434.1]; G3M72_05905 (PgaC) [QIB14455.1]; G3M72_00410 [QIB13450.1]
GT4 (4): G3M72_14695 [QIB16065.1]; G3M72_14720 [QIB16070.1]; G3M72_00380 (WcaL) [QIB13444.1]; G3M72_00350 (WcaI) [QIB13438.1]
GT5 (1): G3M72_15735 (GlgA) [QIB16260.1]
GT8 (2): G3M72_14715 [QIB16069.1]; G3M72_14705 (WaaO) [QIB16067.1]
GT9 (3): G3M72_14735 (RfaF) [QIB16073.1]; G3M72_14730 (RfaC) [QIB16072.1]; G3M72_14690 (RfaQ) [QIB16064.1]
GT19 (1): G3M72_09935 (LpxB) [QIB15190.1]
GT20 (1): G3M72_01150 (OtsA) [QIB13576.1]
GT26 (1): G3M72_13775 (RffM) [QIB15896.1]
GT28 (1): G3M72_10380 (MurG) [QIB15276.1]
GT30 (1): G3M72_14685 (WaaA) [QIB16063.1]
GT35 (2): G3M72_15740 (GlgP) [QIB16261.1]; G3M72_15805 (MalP) [QIB16273.1]
GT51 (4): G3M72_15920 (MrcA) [QIB16295.1]; G3M72_20270 (PbpC) [QIB17103.1]; G3M72_16755 (MtgA) [QIB16452.1]; G3M72_10095 (MrcB) [QIB15220.1]
GT56 (1): G3M72_13785 (RffT) [QIB15898.1]
GT83 (1): G3M72_21470 (ArnT) [QIB17326.1]
GT119 (2): G3M72_07855 (MrdB) [QIB14811.1]; G3M72_10385 (FtsW) [QIB15277.1]
GT120 (1): G3M72_13780 (WzyE) [QIB15897.1]
GT121 (1): G3M72_14725 (RfaL) [QIB16071.1]
GTnc (2): G3M72_00315 (WcaC) [QIB13432.1]; G3M72_08235 (NrfB) [QIB14881.1]
CE4+GH153 (1): G3M72_05900 (PgaB) [QIB14454.1]
CE8 (1): G3M72_07185 [QIB14699.1]
CE9 (2): G3M72_17125 (NagA) [QIB16522.1]; G3M72_07660 (NagA) [QIB14781.1]
CE11 (1): G3M72_10350 (LpxC) [QIB15270.1]
CBM34+GH13 (2): G3M72_08905 (MalZ) [QIB15009.1]; G3M72_01405 [QIB13624.1]
CBM48+GH13 (2): G3M72_15720 (GlgB) [QIB16257.1]; G3M72_15725 (GlgX) [QIB16258.1]
CBM50 (4): G3M72_19270 (NlpD) [QIB16922.1]; G3M72_18590 [QIB16800.1]; G3M72_19690 (KbP) [QIB16998.1]; G3M72_01345 (MepM) [QIB13613.1]
CBM69 (1): G3M72_01375 [QIB13619.1]